Coenzyme A biosynthesis in Photobacterium lipolyticum

Class: Cofactor biosynthesis. Proteins placed by automatic annotation (unreviewed entries).

Sub-pathway: CoA from (R)-pantothenate
Step 1 of 5: pantothenate kinase (EC 2.7.1.33). Genes: coaX (C9I89_17345, A0A2T3MU69)
  (R)-pantothenate + ATP = (R)-4'-phosphopantothenate + ADP + H(+) [RHEA:16373]
Step 3 of 5: phosphopantothenoylcysteine decarboxylase (EC 4.1.1.36); phosphopantothenate--cysteine ligase (CTP) (EC 6.3.2.5). Genes: coaBC (C9I89_11525, A0A2T3MY93)
  N-[(R)-4-phosphopantothenoyl]-L-cysteine + H(+) = (R)-4'-phosphopantetheine + CO2 [RHEA:16793]
  (R)-4'-phosphopantothenate + L-cysteine + CTP = N-[(R)-4-phosphopantothenoyl]-L-cysteine + CMP + diphosphate + H(+) [RHEA:19397]
Step 4 of 5: pantetheine-phosphate adenylyltransferase (EC 2.7.7.3). Genes: coaD (C9I89_11485, A0A2T3MY78)
  (R)-4'-phosphopantetheine + ATP + H(+) = 3'-dephospho-CoA + diphosphate [RHEA:19801]
Step 5 of 5: dephospho-CoA kinase (EC 2.7.1.24). Genes: coaE (C9I89_12535, A0A2T3MXP2)
  3'-dephospho-CoA + ATP = ADP + CoA + H(+) [RHEA:18245]
